L-lysine degradation via saccharopine pathway in Phaeoacremonium minimum UCRPA7

Class: Amino-acid degradation. Proteins placed by automatic annotation (unreviewed entries).

Other members. Genes: UCRPA7_1965 (R8BT59)
